superpathway of chorismate metabolism in Aliivibrio finisterrensis
Subsystem of Aliivibrio_finisterrensis_MAG_02__testmultiplegenomes_RAST_fbamodel_SEED_model (TheMEMOLab/SalmonMicrobialGenomeAtlas_SMGA), a genome-scale metabolic model of Aliivibrio finisterrensis. It holds 5 reactions and 4 genes.
The model file names no subsystems; reactions are grouped by the subsystem or pathway that their identifiers have in BiGG, VMH, KEGG or MetaCyc, so a group may be only a fragment of its pathway.

reaction | equation | compartment | EC | gene rule | PMID
1,4-dihydroxy-2-naphthoate octaprenyltransferase | 1-4-Dihydroxy-2-naphthoate + Farnesylfarnesylgeraniol → CO2 + PPi + 2-Demethylmenaquinol 8 | cytosol_0 | 2.5.1.74 | Aliivibrio_finisterrensis_MAG_02__testmultiplegenomes.RAST.CDS.3399 | -
S-adenosylmethione:2-demthylmenaquinole methyltransferase (menaquinone 8) | S-Adenosyl-L-methionine + 2-Demethylmenaquinol 8 ⇌ S-Adenosyl-homocysteine + H+ + Menaquinol 8 | cytosol_0 | 2.1.1.163 | Aliivibrio_finisterrensis_MAG_02__testmultiplegenomes.RAST.CDS.2730 | -
5 demethylubiquinone 8 methyltransferase | S-Adenosyl-L-methionine + 2-Octaprenyl-3-methyl-5-hydroxy-6-methoxy-1,4-benzoquinol ⇌ S-Adenosyl-homocysteine + H+ + Ubiquinol-8 | cytosol_0 | 2.1.1.64 | Aliivibrio_finisterrensis_MAG_02__testmultiplegenomes.RAST.CDS.4125 | -
2-Octaprenyl-6-methoxy-benzoquinol methylase | S-Adenosyl-L-methionine + 2-Octaprenyl-6-methoxy-1,4-benzoquinol ⇌ S-Adenosyl-homocysteine + H+ + 2-Octaprenyl3-methyl-6-methoxy- 1,4-benzoquinol | cytosol_0 | 2.1.1.201 | Aliivibrio_finisterrensis_MAG_02__testmultiplegenomes.RAST.CDS.2730 | -
GTP 7,8-8,9-dihydrolase | H2O + GTP → Formate + H+ + 7,8-Dihydroneopterin 3'-triphosphate | cytosol_0 | 3.5.4.16 | Aliivibrio_finisterrensis_MAG_02__testmultiplegenomes.RAST.CDS.3763 | -

Genes: Aliivibrio_finisterrensis_MAG_02__testmultiplegenomes.RAST.CDS.3399, Aliivibrio_finisterrensis_MAG_02__testmultiplegenomes.RAST.CDS.4125, Aliivibrio_finisterrensis_MAG_02__testmultiplegenomes.RAST.CDS.3763, Aliivibrio_finisterrensis_MAG_02__testmultiplegenomes.RAST.CDS.2730